PpGpp biosynthesis in Knoellia aerolata DSM 18566

Class: Purine metabolism. Proteins placed by automatic annotation (unreviewed entries).

Sub-pathway: ppGpp from GTP
Step 1 of 2: GTP diphosphokinase (EC 2.7.6.5). Genes: N801_02135 (A0A0A0JVK5)
  GTP + ATP = guanosine 3'-diphosphate 5'-triphosphate + AMP [RHEA:22088]
